Organism: Nocardia terpenica. Proteins placed by automatic annotation (unreviewed entries).

Other members. Genes: AWN90_10120 (A0A164H757), AWN90_06040 (A0A164J7P5), AWN90_37885 (A0A164L496)

Pathway: methylamine degradation (one-carbon metabolism) in Nocardia terpenica.
